Gut microbiome atlas model msp_0081: Streptomycin biosynthesis
Organism: unclassified Prevotella (metagenomic species pangenome msp_0081)
8 reactions.
The model file names no subsystems; reactions are grouped by the subsystem or pathway that their identifiers have in BiGG, VMH, KEGG or MetaCyc, so a group may be only a fragment of its pathway.

1. ATP:D-glucose 6-phosphotransferase, EC 2.7.1.1, 2.7.1.2
   ATP + D-Glucose -> ADP + D-glucose-6-phosphate  (cytosol)

2. 1D-myo-inositol-3-phosphate lyase (isomerizing), EC 5.5.1.4
   D-glucose-6-phosphate <-> Inositol 3-phosphate  (cytosol)

3. 1D-myo-Inositol 3-phosphate phosphahydrolase, EC 3.1.3.25
   H2O + Inositol 3-phosphate -> Phosphate + H+ + L-Inositol  (cytosol)

4. myo-Inositol:NAD+ 2-oxidoreductase, EC 1.1.1.18
   NADH + H+ + 2-Inosose -> NAD + L-Inositol  (cytosol)

5. dTTP:alpha-D-glucose-1-phosphate thymidylyltransferase, EC 2.7.7.24, 2.7.7.33
   Glucose-1-phosphate + TTP <-> PPi + dTDPglucose  (cytosol)

6. dTDPglucose 4,6-hydro-lyase, EC 4.2.1.46
   dTDPglucose -> H2O + dTDP-4-oxo-6-deoxy-D-glucose  (cytosol)

7. dTDP-4-dehydro-6-deoxy-D-glucose 3,5-epimerase, EC 5.1.3.13
   dTDP-4-oxo-6-deoxy-D-glucose <-> dTDP-4-oxo-L-rhamnose  (cytosol)

8. dTDP-6-deoxy-L-mannose:NADP+ 4-oxidoreductase, EC 1.1.1.133
   NADPH + H+ + dTDP-4-oxo-L-rhamnose -> NADP + dTDP-rhamnose  (cytosol)